Organism: Chloracidobacterium thermophilum B, genome GCF_000226295.1 (Acidobacteriota); 31 of 33 orthologous groups of one pathway present.

- RplA, Ribosomal protein L1 (COG0081): CABTHER_RS01175 (WP_041569028.1, 231 aa)
- RplB, Ribosomal protein L2 (COG0090): CABTHER_RS16625 (WP_081464778.1, 273 aa)
- RplC, Ribosomal protein L3 (COG0087): CABTHER_RS16635 (WP_081464780.1, 212 aa)
- RplD, Ribosomal protein L4 (COG0088): CABTHER_RS16630 (WP_228374037.1, 221 aa)
- RplE, Ribosomal protein L5 (COG0094): CABTHER_RS16595 (WP_081464772.1, 178 aa)
- RplF, Ribosomal protein L6P/L9E (COG0097): CABTHER_RS16585 (WP_148263977.1, 207 aa)
- RplI, Ribosomal protein L9 (COG0359): CABTHER_RS08055 (WP_228374044.1, 177 aa)
- RplJ, Ribosomal protein L10 (COG0244): CABTHER_RS01180 (WP_148263881.1, 196 aa)
- RplK, Ribosomal protein L11 (COG0080): CABTHER_RS01170 (WP_014098742.1, 141 aa)
- RplL, Ribosomal protein L7/L12 (COG0222): CABTHER_RS01185 (WP_041569291.1, 130 aa)
- RplM, Ribosomal protein L13 (COG0102): CABTHER_RS01935 (WP_041569340.1, 147 aa)
- RplN, Ribosomal protein L14 (COG0093): CABTHER_RS07320 (WP_041569142.1, 125 aa)
- RplO, Ribosomal protein L15 (COG0200): CABTHER_RS15740 (WP_049787480.1, 143 aa)
- RplP, Ribosomal protein L16/L10AE (COG0197): CABTHER_RS16610 (WP_081464775.1, 145 aa)
- RplQ, Ribosomal protein L17 (COG0203): CABTHER_RS16565 (WP_081464766.1, 142 aa)
- RplR, Ribosomal protein L18 (COG0256): CABTHER_RS16580 (WP_081464769.1, 111 aa)
- RplS, Ribosomal protein L19 (COG0335): CABTHER_RS09195 (WP_081464885.1, 149 aa)
- RplT, Ribosomal protein L20 (COG0292): CABTHER_RS01460 (WP_014098800.1, 118 aa)
- RplU, Ribosomal protein L21 (COG0261): CABTHER_RS02195 (WP_014098941.1, 105 aa)
- RplV, Ribosomal protein L22 (COG0091): CABTHER_RS16615 (WP_081464776.1, 120 aa)
- RplW, Ribosomal protein L23 (COG0089): CABTHER_RS07330 (WP_041569699.1, 100 aa)
- RplX, Ribosomal protein L24 (COG0198): CABTHER_RS07315 (WP_014099973.1, 77 aa)
- RplY, Ribosomal protein L25 (general stress protein Ctc) (COG1825): CABTHER_RS08070 (WP_014100129.1, 205 aa)
- RpmA, Ribosomal protein L27 (COG0211): CABTHER_RS02190 (WP_014098940.1, 97 aa)
- RpmB, Ribosomal protein L28 (COG0227): CABTHER_RS13185 (WP_041569990.1, 78 aa), CABTHER_RS13375 (WP_014101198.1, 78 aa)
- RpmE, Ribosomal protein L31 (COG0254): CABTHER_RS11485 (WP_014100816.1, 95 aa)
- RpmF, Ribosomal protein L32 (COG0333): CABTHER_RS16445 (WP_081464656.1, 64 aa)
- RpmG, Ribosomal protein L33 (COG0267): CABTHER_RS04080 (WP_014099322.1, 53 aa)
- RpmH, Ribosomal protein L34 (COG0230): CABTHER_RS03540 (WP_014099211.1, 49 aa)
- RpmI, Ribosomal protein L35 (COG0291): CABTHER_RS01465 (WP_014098801.1, 67 aa)
- RpmJ, Ribosomal protein L36 (COG0257): CABTHER_RS15725 (WP_049787477.1, 37 aa)
Not found in this genome: RpmC (COG0255), RpmD (COG1841)

Pathway or system: Ribosome 50S subunit.
